Btn1a1
Organism: Rattus norvegicus (translated from human by orthology)
Identifier: F1LRV5

Regulation collected from pathway and interaction resources:
- Sox9 (Transcription factor SOX-9) induces transcription of Btn1a1 [Pavlidis2021; PMID 26525672]